Gut microbiome atlas model msp_0826: Amino sugar and nucleotide sugar metabolism
Organism: unclassified Anaeroplasmataceae (metagenomic species pangenome msp_0826)
15 reactions.
The model file names no subsystems; reactions are grouped by the subsystem or pathway that their identifiers have in BiGG, VMH, KEGG or MetaCyc, so a group may be only a fragment of its pathway.

- H2O + Chitobiose => 2 N-Acetyl-D-glucosamine in the cytosol. Hexosaminidase (EC 3.2.1.52), no gene assigned.
- N-Acetyl-D-glucosamine <=> N-Acetyl-D-mannosamine in the cytosol. N-Acyl-D-glucosamine 2-epimerase (EC 5.1.3.8), no gene assigned.
- CTP + Neu5Ac => PPi + CMP-N-acetylneuraminate in the cytosol. CTP:N-acylneuraminate cytidylyltransferase (EC 2.7.7.43), no gene assigned.
- H2O + N-Acetyl-D-glucosamine 6-phosphate => Acetate + D-Glucosamine phosphate in the cytosol. N-Acetyl-D-glucosamine-6-phosphate amidohydrolase (EC 3.5.1.25), no gene assigned.
- H2O + D-Glucosamine phosphate <=> NH3 + D-fructose-6-phosphate in the cytosol. D-Glucosamine-6-phosphate ketol-isomerase(deaminating) (EC 3.5.99.6), no gene assigned.
- D-Glucosamine1-phosphate <=> D-Glucosamine phosphate in the cytosol. D-Glucosamine 1-phosphate 1,6-phosphomutase (EC 5.4.2.10, 5.4.2.2), no gene assigned.
- CTP + NeuNGc => PPi + CMP-NeuNGc in the cytosol. CTP:N-acylneuraminate cytidylyltransferase (EC 2.7.7.43), no gene assigned.
- Acetyl-CoA + D-Glucosamine1-phosphate => CoA + H+ + N-Acetyl-D-glucosamine1-phosphate in the cytosol. Acetyl-CoA:D-glucosamine-1-phosphate N-acetyltransferase (EC 2.3.1.157, 2.3.1.4), no gene assigned.
- UTP + N-Acetyl-D-glucosamine1-phosphate <=> PPi + UDP-N-acetylglucosamine in the cytosol. UTP:N-acetyl-alpha-D-glucosamine-1-phosphate uridylyltransferase (EC 2.7.7.23), no gene assigned.
- UDP-N-acetylglucosamine <=> UDP-N-acetyl-D-mannosamine in the cytosol. UDP-N-acetyl-D-glucosamine 2-epimerase (EC 5.1.3.14), no gene assigned.
- H2O + UDP-N-acetyl-D-mannosamine => UDP + N-Acetyl-D-mannosamine in the cytosol. rxn01953 (EC 3.1.4.-, 5.1.3.14), no gene assigned.
- H2O + 2 NAD + UDP-N-acetyl-D-mannosamine => 2 NADH + 3 H+ + UDP-N-acetyl-D-mannosaminouronate in the cytosol. UDP-N-acetyl-D-mannosamine:NAD+ 1-oxidoreductase (EC 1.1.1.-), no gene assigned.
- UDP-N-acetylglucosamine + Phosphoenolpyruvate <=> Phosphate + H+ + UDP-N-acetylglucosamine enolpyruvate in the cytosol. Phosphoenolpyruvate:UDP-N-acetyl-D-glucosamine (EC 2.5.1.7), no gene assigned.
- NADH + H+ + UDP-N-acetylglucosamine enolpyruvate => NAD + UDP-MurNAc in the cytosol. UDP-N-acetylmuramate:NADP+ oxidoreductase (EC 1.1.1.158), no gene assigned.
- NADPH + H+ + UDP-N-acetylglucosamine enolpyruvate => NADP + UDP-MurNAc in the cytosol. UDP-N-acetylmuramate:NADP+ oxidoreductase (EC 1.1.1.158), no gene assigned.